# Protein export - Candidatus Walczuchella monophlebidarum
KEGG pathway elv03060
Organism: Candidatus Walczuchella monophlebidarum (Prokaryotes > Bacteria > Bacteroidota > Walczuchella)
Projected from a reference pathway through KEGG orthologs, so not all of it need apply to this organism.
Only part of this genome's gene assignments is listed here.
Class: Genetic Information Processing > Folding, sorting and degradation

The protein export is the active transport of proteins from the cytoplasm to the exterior of the cell, or to the periplasmic compartment in Gram-negative bacteria. The sec dependent pathway is the general protein export system that transports newly synthesized proteins into or across the cell membrane. The translocation channel is formed from a conserved trimeric membrane protein complex, called the Sec61/SecY complex. The twin-arginine translocation (Tat) pathway is another protein transport system that transports folded proteins in bacteria, archaea, and chloroplasts. Many Tat systems comprise three functionally different membrane proteins, TatA, TatB, and TatC, but TatA and TatE seem to have overlapping functions, with TatA having by far the more important role.

Genes:
- secA (FNIIJ_123): preprotein translocase subunit SecA [K03070; EC 7.4.2.8]
- secY (FNIIJ_059): preprotein translocase subunit SecY [K03076]
- lepB (FNIIJ_199): signal peptidase I [K03100; EC 3.4.21.89]
- tatA (FNIIJ_091): sec-independent protein translocase protein TatA [K03116]
- tatB (FNIIJ_268): sec-independent protein translocase protein TatA [K03116]
- tatC (FNIIJ_024): sec-independent protein translocase protein TatC [K03118]
- yidC (FNIIJ_028): YidC/Oxa1 family membrane protein insertase [K03217]
